# Chromatin organisation > post-translational histone modification > histone deacetylation > HD1 histone deacetylase family > class-I histone deacetylase activities > HDA9-PWR deacetylation complex > component HOS15

Organism: Marchantia polymorpha
Source: MapMan bin assignment (PLAZA 5.0)

Genes assigned to this bin (1):
- Mapoly0104s0042

Identifier: 12.3.2.1.1.1.3
Parent bin: Chromatin organisation > post-translational histone modification > histone deacetylation > HD1 histone deacetylase family > class-I histone deacetylase activities > HDA9-PWR deacetylation complex
